A KEGG organism pathway
Organism: Chryseobacterium cucumeris (Prokaryotes > Bacteria > Bacteroidota > Chryseobacterium)
Projected from a reference pathway through KEGG orthologs, so not all of it need apply to this organism.
Only part of this genome's gene assignments is listed here.

Reactions
* UDP-N-acetyl-alpha-D-glucosamine => UDP-3-O-(3-hydroxytetradecanoyl)-N-acetylglucosamine. (3R)-3-Hydroxytetradecanoyl-[acyl-carrier protein] + UDP-N-acetyl-alpha-D-glucosamine <=> Acyl-carrier protein + UDP-3-O-(3-hydroxytetradecanoyl)-N-acetylglucosamine (R04567, EC 2.3.1.129). Catalysed by UDP-N-acetylglucosamine acyltransferase: lpxA (JNG87_00135).
* UDP-2,3-bis(3-hydroxytetradecanoyl)glucosamine + Lipid X => Lipid A disaccharide. UDP-2,3-bis(3-hydroxytetradecanoyl)glucosamine + Lipid X <=> UDP + Lipid A disaccharide (R04606, EC 2.4.1.182). Catalysed by lipid-A-disaccharide synthase: lpxB (JNG87_02425).
* Lipid A disaccharide => 2,3,2'3'-Tetrakis(3-hydroxytetradecanoyl)-D-glucosaminyl-1,6-beta-D-glucosamine 1,4'-bisphosphate. ATP + Lipid A disaccharide <=> ADP + 2,3,2'3'-Tetrakis(3-hydroxytetradecanoyl)-D-glucosaminyl-1,6-beta-D-glucosamine 1,4'-bisphosphate (R04657, EC 2.7.1.130). Catalysed by tetraacyldisaccharide 4'-kinase: lpxK (JNG87_02020).

This pathway is Lipopolysaccharide biosynthesis - Chryseobacterium cucumeris.
KEGG pathway ccuc00540
Class: Metabolism > Glycan biosynthesis and metabolism

Lipopolysaccharide (LPS) is the major component of the outer membrane of Gram-negative bacteria consisting of three domains: a hydrophobic anchor called lipid A, a non-repeating core oligosaccharide (OS) and a repetitive glycan polymer called O-antigen or O-polysaccharide (O-PS). The enzymes for the biosynthesis of lipid A are well conserved among Gram-negative bacterial species. The core OS connecting lipid A with O-antigen is divided into inner and outer parts. Five core types, K-12 and R1-R4, are identified in Escherichia coli, with the common inner part composed of Kdo (ketodeoxyoctulosonic acid) and Hep (heptose) residues and the outer part made of various sugar residues. O-antigen is the most variable part used for serotyping of pathogenic Escherichia coli, where about 170 types are known. All three domains are involved in toxicity, pathogenicity, antimicrobial resistance and other activities.
